LPS core biosynthesis in Helicobacter cetorum MIT 00-7128

Class: Bacterial outer membrane biogenesis. Proteins placed by automatic annotation (unreviewed entries).

Member: D-glycero-beta-D-manno-heptose 1-phosphate adenylyltransferase (EC 2.7.7.70); D-glycero-beta-D-manno-heptose-7-phosphate kinase (EC 2.7.1.167). Genes: hldE (HCW_05095, I0EMW7)
  D-glycero-beta-D-manno-heptose 1-phosphate + ATP + H(+) = ADP-D-glycero-beta-D-manno-heptose + diphosphate [RHEA:27465]
  D-glycero-beta-D-manno-heptose 7-phosphate + ATP = D-glycero-beta-D-manno-heptose 1,7-bisphosphate + ADP + H(+) [RHEA:27473]
Member: lipid IVA 3-deoxy-D-manno-octulosonic acid transferase (EC 2.4.99.12). Genes: HCW_05580 (I0EN59)
  lipid IVA (E. coli) + CMP-3-deoxy-beta-D-manno-octulosonate = alpha-Kdo-(2->6)-lipid IVA (E. coli) + CMP + H(+) [RHEA:28066]
